Protein modification > lipidation > glycophosphatidylinositol (GPI) anchor addition
Miscanthus sinensis, MapMan bin assignment (PLAZA 5.0)

Identifier: 18.3.4
Parent bin: Protein modification > lipidation
Child terms with annotated genes: Protein modification > lipidation > glycophosphatidylinositol (GPI) anchor addition > GPI pre-assembly (40); Protein modification > lipidation > glycophosphatidylinositol (GPI) anchor addition > GPI transamidase complex (13)

Protein modification > lipidation > glycophosphatidylinositol (GPI) anchor addition > GPI pre-assembly (40):
Misin01G074800 Misin01G498400 Misin02G501700 Misin03G122600 Misin04G102200 Misin04G124900 Misin05G051400 Misin05G114100 Misin05G397600 Misin06G039600 Misin06G091100 Misin06G154800 Misin06G407800 Misin07G009400 Misin07G020200 Misin07G194600 Misin07G383700 Misin07G410800 Misin07G513100 Misin08G005100 Misin08G179500 Misin08G205200 Misin11G076600 Misin11G114700 Misin11G127900
Misin11G249200 Misin11G249500 Misin12G081200 Misin12G119800 Misin12G276000 Misin12G276300 Misin13G101100 Misin14G144700 Misin15G163800 Misin16G074200 Misin17G077300 Misin17G220500 MisinT332200 MisinT424900 MisinT467000

Protein modification > lipidation > glycophosphatidylinositol (GPI) anchor addition > GPI transamidase complex (13):
Misin05G213400, Misin07G157800, Misin08G245200, Misin08G090600, Misin07G446400, Misin06G412400, Misin12G102000, Misin07G083600, Misin05G041100, Misin06G225200, Misin05G028200, Misin11G103900, Misin06G362900
